Organism: Mycetocola miduiensis. Proteins placed by automatic annotation (unreviewed entries).

Sub-pathway: 7,8-dihydroneopterin triphosphate from GTP
Step 1 of 1: GTP cyclohydrolase I (EC 3.5.4.16). Genes: folE (SAMN05216219_1823, A0A1I5B966)
  GTP + H2O = 7,8-dihydroneopterin 3'-triphosphate + formate + H(+) [RHEA:17473]

Pathway: 7,8-dihydroneopterin triphosphate biosynthesis (cofactor biosynthesis) in Mycetocola miduiensis.
